Heme biosynthesis in Turicimonas muris YL45

Genome GCF_016696765.1 (Betaproteobacteria); 10 of 14 orthologous groups present.

- GlnS, Glutamyl-tRNA synthetase (COG0008; EC 6.1.1.17): I5Q81_RS03265 (WP_066593552.1, 288 aa), I5Q81_RS09890 (WP_066590805.1, 694 aa), I5Q81_RS10415 (WP_066590977.1, 476 aa)
  tRNA(Glu) + L-glutamate + ATP = L-glutamyl-tRNA(Glu) + AMP + diphosphate
- HemA, Glutamyl-tRNA reductase (COG0373; EC 1.2.1.70): I5Q81_RS04485 (WP_066594025.1, 429 aa)
  (S)-4-amino-5-oxopentanoate + tRNA(Glu) + NADP(+) = L-glutamyl-tRNA(Glu) + NADPH + H(+)
- HemL, Glutamate-1-semialdehyde aminotransferase (COG0001; EC 5.4.3.8): I5Q81_RS08025 (WP_066595171.1, 430 aa)
  (S)-4-amino-5-oxopentanoate = 5-aminolevulinate
- HemB, Delta-aminolevulinic acid dehydratase (porphobilinogen synthase) (COG0113; EC 4.2.1.24): I5Q81_RS07490 (WP_066594985.1, 336 aa)
  2 5-aminolevulinate = porphobilinogen + 2 H2O + H(+)
- HemC, Porphobilinogen deaminase (COG0181; EC 2.5.1.61): I5Q81_RS10085 (WP_066590873.1, 310 aa)
  4 porphobilinogen + H2O = hydroxymethylbilane + 4 NH4(+)
- HemD, Uroporphyrinogen-III synthase (COG1587; EC 4.2.1.75): I5Q81_RS10090 (WP_066590874.1, 250 aa)
  hydroxymethylbilane = uroporphyrinogen III + H2O
- HemE, Uroporphyrinogen-III decarboxylase (COG0407; EC 4.1.1.37): I5Q81_RS06675 (WP_066594730.1, 355 aa)
  uroporphyrinogen III + 4 H(+) = coproporphyrinogen III + 4 CO2
- HemN, Coproporphyrinogen III oxidase, SAM-dependent (COG0635; EC 1.3.98.3): I5Q81_RS01775 (WP_066592881.1, 381 aa), I5Q81_RS05095 (WP_066594206.1, 447 aa), I5Q81_RS05410 (WP_084081533.1, 489 aa), I5Q81_RS09915 (WP_066590814.1, 466 aa), I5Q81_RS13115 (WP_236578418.1, 167 aa), I5Q81_RS13120 (WP_236578419.1, 280 aa)
  coproporphyrinogen III + 2 S-adenosyl-L-methionine = protoporphyrinogen IX + 2 5'-deoxyadenosine + 2 L-methionine + 2 CO2
- FldA, Protoporphyrinogen IX dehydrogenase (menaquionone) (COG0716; EC 1.3.5.3): I5Q81_RS03135 (WP_066593493.1, 185 aa), I5Q81_RS07815 (WP_066595096.1, 165 aa), I5Q81_RS09300 (WP_066590603.1, 207 aa), I5Q81_RS09305 (WP_066590605.1, 179 aa), I5Q81_RS10070 (WP_066590871.1, 192 aa)
  protoporphyrinogen IX + 3 a quinone = protoporphyrin IX + 3 a quinol
- HemH, Protoheme ferro-lyase (ferrochelatase) (COG0276; EC 4.99.1.1): I5Q81_RS04175 (WP_066593942.1, 335 aa)
Not found in this genome: HemF (COG0408), HemY (COG1232), HemJ (COG1981), CysG2 (COG1648)
